Acetyl-CoA biosynthesis in Aliivibrio salmonicida LFI1238

Class: Metabolic intermediate biosynthesis. Proteins placed by automatic annotation (unreviewed entries).

Sub-pathway: acetyl-CoA from acetate
Step 1 of 2: acetate kinase (EC 2.7.2.1). Genes: ackA (VSAL_I2112, B6EI59), ackA (VSAL_II0923, B6ESI8)
  acetate + ATP = acetyl phosphate + ADP [RHEA:11352]
Step 2 of 2: phosphate acetyltransferase (EC 2.3.1.8). Genes: pta (VSAL_I2113, B6EI60)
  acetyl-CoA + phosphate = acetyl phosphate + CoA [RHEA:19521]
